Organism: Glycine max
Source: MapMan bin assignment (MapMan store resource 533)

Cis-trans-isomerase (12):
CYP45 CYP49 CYP50 CYP51 CYP55 CYP56 CYP59 CYP61 CYP62 glyma.01g044900 glyma.06g004100 glyma.u024300

Intramolecular oxidoreductase (1):
- LOC100804624 (xylose isomerase)

Intramolecular transferase (5):
LOC100794734, LOC100818553, LOC100820155, LOC100806389, glyma.03g042000

MapMan bin: Enzyme classification > EC_5 isomerases
Identifier: 50.5
Parent bin: Enzyme classification
Child terms with annotated genes: Enzyme classification > EC_5 isomerases > EC_5.2 cis-trans-isomerase (12); Enzyme classification > EC_5 isomerases > EC_5.3 intramolecular oxidoreductase (1); Enzyme classification > EC_5 isomerases > EC_5.4 intramolecular transferase (5)
